Dolichyl-diphosphooligosaccharide biosynthesis

Organism: Ficus carica
Source: Plant Reactome R-FCR-1119573; GO: oligosaccharide biosynthetic process (GO:0009312)

Inferred computationally, by protein orthology, from the curated rice pathway; names of forms and residue numbers follow that pathway's proteins.

Part of: Carbohydrate metabolism

Steps, following the curated links (steps without a link are placed after those that make their inputs):

1. mannosyl-(N-acetylglucosaminyl)2-diphosphodolichol+GDP-D-mannose->(mannosyl)2-(N-acetylglucosaminyl)2-diphosphodolichol+GDP
Reaction: mannosyl-(N-acetylglucosaminyl)2-diphosphodolichol + GDP-Man -> (mannosyl)2-(N-acetylglucosaminyl)2-diphosphodolichol + GDP
Location: cytosol
Enzyme or catalyst: FCD_00032725, GDP-Man:Man(1)GlcNAc(2)-PP-Dol alpha-1,3-mannosyltransferase activity (EC 2.4.1.132)
Where:
  GDP-Man = GDP-alpha-D-mannose(2-)
Leads to: step 2

2. (mannosyl)2-(N-acetylglucosaminyl)2-diphosphodolichol+GDP-D-mannose->(mannosyl)3-(N-acetylglucosaminyl)2-diphosphodolichol+GDP
Reaction: (mannosyl)2-(N-acetylglucosaminyl)2-diphosphodolichol + GDP-Man -> (mannosyl)3-(N-acetylglucosaminyl)2-diphosphodolichol + GDP
Location: cytosol
Enzyme or catalyst: FCD_00032725

3. (mannosyl)6-(N-acetylglucosaminyl)2-diphosphodolichol+dolichyl beta-D-mannosyl phosphate->(mannosyl)7-(N-acetylglucosaminyl)2-diphosphodolichol+dolichyl-phosphate
Reaction: (mannosyl)6-(N-acetylglucosaminyl)2-diphosphodolichol + dolichyl beta-D-mannosyl phosphate -> (mannosyl)7-(N-acetylglucosaminyl)2-diphosphodolichol + dolichyl-phosphate
Location: cytosol
Enzyme or catalyst: FCD_00032725

4. (mannosyl)8-(N-acetylglucosaminyl)2-diphosphodolichol+dolichyl beta-D-mannosyl phosphate->(mannosyl)9-(N-acetylglucosaminyl)2-diphosphodolichol+dolichyl-phosphate
Reaction: (mannosyl)8-(N-acetylglucosaminyl)2-diphosphodolichol + dolichyl beta-D-mannosyl phosphate -> (mannosyl)9-(N-acetylglucosaminyl)2-diphosphodolichol + dolichyl-phosphate
Location: cytosol
Enzyme or catalyst: FCD_00032725

5. UDP-N-acetylglucosamine--dolichyl-phosphate N-acetylglucosaminephosphotransferase
Reaction: dolichyl-phosphate + UDP-GlcNAc -> N-acetylglucosaminyl-diphosphodolichol + UMP
Location: cytosol
Enzyme or catalyst: FCD_00018556, UDP-N-acetylglucosamine-dolichyl-phosphate N-acetylglucosaminephosphotransferase activity (EC 2.7.8.15)
Where:
  UDP-GlcNAc = UDP-N-acetyl-alpha-D-glucosamine(2-)
  UMP = uridine 5'-monophosphate(2-)

Genes (2): FCD_00018556, FCD_00032725